Glycerophospholipid metabolism in Arenimonas metalli CF5 1
Subsystem of EMBL GEMs Arenimonas metalli CF5 1, a genome-scale metabolic model of Arenimonas metalli CF5 1. It holds 115 reactions and 19 genes.
The model file names no subsystems; reactions are grouped by the subsystem or pathway that their identifiers have in BiGG, VMH, KEGG or MetaCyc, so a group may be only a fragment of its pathway.

reaction | equation | compartment | EC | gene rule | PMID
2AGPEAT140: 2-acyl-glycerophospho-ethanolamine acyltransferase (n-C14:0) | 2-Acyl-sn-glycero-3-phosphoethanolamine (n-C14:0) + ATP + Tetradecanoate (n-C14:0) -> AMP + Phosphatidylethanolamine (ditetradecanoyl, n-C14:0) + Diphosphate | cytosol | - | WP_034213162.1 | -
2AGPEAT141: 2-acyl-glycerophospho-ethanolamine acyltransferase (n-C14:1) | 2-Acyl-sn-glycero-3-phosphoethanolamine (n-C14:1) + ATP + Tetradecenoate (n-C14:1) -> AMP + Phosphatidylethanolamine (ditetradec-7-enoyl, n-C14:1) + Diphosphate | cytosol | - | WP_034213162.1 | -
2AGPEAT160: 2-acyl-glycerophospho-ethanolamine acyltransferase (n-C16:0) | 2-Acyl-sn-glycero-3-phosphoethanolamine (n-C16:0) + ATP + Hexadecanoate (n-C16:0) -> AMP + Phosphatidylethanolamine (dihexadecanoyl, n-C16:0) + Diphosphate | cytosol | 2.3.1.40 | WP_034213162.1 | -
2AGPEAT180: 2-acyl-glycerophospho-ethanolamine acyltransferase (n-C18:0) | 2-Acyl-sn-glycero-3-phosphoethanolamine (n-C18:0) + ATP + Octadecanoate (n-C18:0) -> AMP + Phosphatidylethanolamine (dioctadecanoyl, n-C18:0) + Diphosphate | cytosol | 2.3.1.40 | WP_034213162.1 | -
ACPPAT120: Acyl-(acyl carrier protein):phosphate acyltransferase (C12:0) | Dodecanoyl-ACP (n-C12:0ACP) + H+ + Phosphate -> Acyl carrier protein + Dodecanoly-phosphate (n-C12:0) | cytosol | - | - | -
APG3PAT120: Acyl-phosphate:glycerol-3-phosphate acyltransferase (C12:0) | Dodecanoly-phosphate (n-C12:0) + Glycerol 3-phosphate -> 1-dodecanoyl-sn-glycerol 3-phosphate + H+ + Phosphate | cytosol | - | WP_034214392.1 | -
AGPAT120: 1-tetradecanoyl-sn-glycerol 3-phosphate O-acyltransferase (n-C12:0) | 1-dodecanoyl-sn-glycerol 3-phosphate + Dodecanoyl-ACP (n-C12:0ACP) -> Acyl carrier protein + 1,2-didodecanoyl-sn-glycerol 3-phosphate | cytosol | 2.3.1.51 | - | -
DASYN120: CDP-diacylglycerol synthetase (n-C12:0) | CTP + H+ + 1,2-didodecanoyl-sn-glycerol 3-phosphate -> CDP-1,2-didodecanoylglycerol + Diphosphate | cytosol | 2.7.7.41 | WP_034211874.1 | -
PGSA120: Phosphatidylglycerol synthase (n-C12:0) | CDP-1,2-didodecanoylglycerol + Glycerol 3-phosphate -> CMP + H+ + Phosphatidylglycerophosphate (didodecanoyl, n-C12:0) | cytosol | 2.7.8.5 | WP_034211306.1 | -
PGPP120: Phosphatidylglycerol phosphate phosphatase (n-C14:0) | H2O + Phosphatidylglycerophosphate (didodecanoyl, n-C12:0) -> Phosphatidylglycerol (didodecanoyl, n-C12:0) + Phosphate | cytosol | 3.1.3.27 | WP_034210594.1 or WP_034210797.1 | -
PSSA120: Phosphatidylserine syntase (n-C12:0) | CDP-1,2-didodecanoylglycerol + L-Serine -> CMP + H+ + Phosphatidylserine (didodecanoyl, n-C12:0) | cytosol | 2.7.8.8 | WP_034214550.1 | -
PSD120: Phosphatidylserine decarboxylase (n-C12:0) | H+ + Phosphatidylserine (didodecanoyl, n-C12:0) -> CO2 + Phosphatidylethanolamine (didodecanoyl, n-C12:0) | cytosol | 4.1.1.65 | WP_084590548.1 | -
PAPA120: Phosphatidate phosphatase (n-C12:0) | H2O + 1,2-didodecanoyl-sn-glycerol 3-phosphate -> 1,2-Diacyl-sn-glycerol (didodecanoyl, n-C12:0) + Phosphate | cytosol | - | WP_034210594.1 | -
DAGK120: Diacylglycerol kinase (n-C12:0) | 1,2-Diacyl-sn-glycerol (didodecanoyl, n-C12:0) + ATP -> ADP + H+ + 1,2-didodecanoyl-sn-glycerol 3-phosphate | cytosol | - | WP_034215507.1 or WP_052575469.1 | -
ACPPAT141: Acyl-(acyl carrier protein):phosphate acyltransferase (C14:1) | H+ + Phosphate + Cis-tetradec-7-enoyl-[acyl-carrier protein] (n-C14:1) -> Acyl carrier protein + Tetradecanoyl-phosphate (n-C14:1) | cytosol | - | - | -
APG3PAT141: Acyl-phosphate:glycerol-3-phosphate acyltransferase (C14:1) | Glycerol 3-phosphate + Tetradecanoyl-phosphate (n-C14:1) -> 1-tetradec-7-enoyl-sn-glycerol 3-phosphate + H+ + Phosphate | cytosol | - | WP_034214392.1 | -
AGPAT141: 1-tetradec-7-enoyl-sn-glycerol 3-phosphate O-acyltransferase (n-C14:1) | 1-tetradec-7-enoyl-sn-glycerol 3-phosphate + Cis-tetradec-7-enoyl-[acyl-carrier protein] (n-C14:1) -> Acyl carrier protein + 1,2-ditetradec-7-enoyl-sn-glycerol 3-phosphate | cytosol | 2.3.1.51 | - | -
DASYN141: CDP-diacylglycerol synthetase (n-C14:1) | CTP + H+ + 1,2-ditetradec-7-enoyl-sn-glycerol 3-phosphate -> CDP-1,2-ditetradec-7-enoylglycerol + Diphosphate | cytosol | 2.7.7.41 | WP_034211874.1 | -
PGSA141: Phosphatidylglycerol synthase (n-C14:1) | CDP-1,2-ditetradec-7-enoylglycerol + Glycerol 3-phosphate -> CMP + H+ + Phosphatidylglycerophosphate (ditetradec-7-enoyl, n-C14:1) | cytosol | - | WP_034211306.1 | -
PGPP141: Phosphatidylglycerol phosphate phosphatase (n-C14:1) | H2O + Phosphatidylglycerophosphate (ditetradec-7-enoyl, n-C14:1) -> Phosphatidylglycerol (ditetradec-7-enoyl, n-C14:1) + Phosphate | cytosol | - | WP_034210594.1 or WP_034210797.1 | -
PAPA141: Phosphatidate phosphatase (n-C14:1) | H2O + 1,2-ditetradec-7-enoyl-sn-glycerol 3-phosphate -> 1,2-Diacyl-sn-glycerol (ditetradec-7-enoyl, n-C14:1) + Phosphate | cytosol | - | WP_034210594.1 | -
DAGK141: Diacylglycerol kinase (n-C14:1) | 1,2-Diacyl-sn-glycerol (ditetradec-7-enoyl, n-C14:1) + ATP -> ADP + H+ + 1,2-ditetradec-7-enoyl-sn-glycerol 3-phosphate | cytosol | - | WP_034215507.1 or WP_052575469.1 | -
ACPPAT160: Acyl-(acyl carrier protein):phosphate acyltransferase (C16:0) | H+ + Palmitoyl-ACP (n-C16:0ACP) + Phosphate -> Acyl carrier protein + Hexadecanoyl-phosphate (n-C16:0) | cytosol | - | - | -
APG3PAT160: Acyl-phosphate:glycerol-3-phosphate acyltransferase (C16:0) | Glycerol 3-phosphate + Hexadecanoyl-phosphate (n-C16:0) -> 1-hexadecanoyl-sn-glycerol 3-phosphate + H+ + Phosphate | cytosol | - | WP_034214392.1 | -
AGPAT160: 1-hexadecanoyl-sn-glycerol 3-phosphate O-acyltransferase (n-C16:0) | 1-hexadecanoyl-sn-glycerol 3-phosphate + Palmitoyl-ACP (n-C16:0ACP) -> Acyl carrier protein + 1,2-dihexadecanoyl-sn-glycerol 3-phosphate | cytosol | 2.3.1.51 | WP_034211269.1 | -
DASYN160: CDP-diacylglycerol synthetase (n-C16:0) | CTP + H+ + 1,2-dihexadecanoyl-sn-glycerol 3-phosphate -> CDP-1,2-dihexadecanoylglycerol + Diphosphate | cytosol | 2.7.7.41 | WP_034211874.1 | -
PGSA160: Phosphatidylglycerol synthase (n-C16:0) | CDP-1,2-dihexadecanoylglycerol + Glycerol 3-phosphate -> CMP + H+ + Phosphatidylglycerophosphate (dihexadecanoyl, n-C16:0) | cytosol | 2.7.8.5 | WP_034211306.1 | -
PGPP160: Phosphatidylglycerol phosphate phosphatase (n-C16:0) | H2O + Phosphatidylglycerophosphate (dihexadecanoyl, n-C16:0) -> Phosphatidylglycerol (dihexadecanoyl, n-C16:0) + Phosphate | cytosol | 3.1.3.27 | WP_034210594.1 or WP_034210797.1 | -
PSSA160: Phosphatidylserine syntase (n-C16:0) | CDP-1,2-dihexadecanoylglycerol + L-Serine -> CMP + H+ + Phosphatidylserine (dihexadecanoyl, n-C16:0) | cytosol | 2.7.8.8 | WP_034214550.1 | -
PSD160: Phosphatidylserine decarboxylase (n-C16:0) | H+ + Phosphatidylserine (dihexadecanoyl, n-C16:0) -> CO2 + Phosphatidylethanolamine (dihexadecanoyl, n-C16:0) | cytosol | 4.1.1.65 | WP_084590548.1 | -
PAPA160: Phosphatidate phosphatase (n-C16:0) | H2O + 1,2-dihexadecanoyl-sn-glycerol 3-phosphate -> 1,2-Diacyl-sn-glycerol (dihexadecanoyl, n-C16:0) + Phosphate | cytosol | 3.1.3.4 | WP_034210594.1 | -
DAGK160: Diacylglycerol kinase (n-C16:0) | 1,2-Diacyl-sn-glycerol (dihexadecanoyl, n-C16:0) + ATP -> ADP + H+ + 1,2-dihexadecanoyl-sn-glycerol 3-phosphate | cytosol | 2.7.1.107 | WP_034215507.1 or WP_052575469.1 | -
ACPPAT161: Acyl-(acyl carrier protein):phosphate acyltransferase (C16:1) | H+ + Cis-hexadec-9-enoyl-[acyl-carrier protein] (n-C16:1) + Phosphate -> Acyl carrier protein + Hexadecanoyl-phosphate (n-C16:1) | cytosol | - | - | -
APG3PAT161: Acyl-phosphate:glycerol-3-phosphate acyltransferase (C16:1) | Glycerol 3-phosphate + Hexadecanoyl-phosphate (n-C16:1) -> 1-hexadec-9-enoyl-sn-glycerol 3-phosphate + H+ + Phosphate | cytosol | - | WP_034214392.1 | -
AGPAT161: 1-hexadec-7-enoyl-sn-glycerol 3-phosphate O-acyltransferase (n-C16:1) | 1-hexadec-9-enoyl-sn-glycerol 3-phosphate + Cis-hexadec-9-enoyl-[acyl-carrier protein] (n-C16:1) -> Acyl carrier protein + 1,2-dihexadec-9-enoyl-sn-glycerol 3-phosphate | cytosol | 2.3.1.51 | - | -
DASYN161: CDP-diacylglycerol synthetase (n-C16:1) | CTP + H+ + 1,2-dihexadec-9-enoyl-sn-glycerol 3-phosphate -> CDP-1,2-dihexadec-9-enoylglycerol + Diphosphate | cytosol | 2.7.7.41 | WP_034211874.1 | -
PGSA161: Phosphatidylglycerol synthase (n-C16:1) | CDP-1,2-dihexadec-9-enoylglycerol + Glycerol 3-phosphate -> CMP + H+ + Phosphatidylglycerophosphate (dihexadec-9-enoyl, n-C16:1) | cytosol | 2.7.8.5 | WP_034211306.1 | -
PGPP161: Phosphatidylglycerol phosphate phosphatase (n-C16:1) | H2O + Phosphatidylglycerophosphate (dihexadec-9-enoyl, n-C16:1) -> Phosphatidylglycerol (dihexadec-9-enoyl, n-C16:1) + Phosphate | cytosol | 3.1.3.27 | WP_034210594.1 or WP_034210797.1 | -
PSSA161: Phosphatidylserine syntase (n-C16:1) | CDP-1,2-dihexadec-9-enoylglycerol + L-Serine -> CMP + H+ + Phosphatidylserine (dihexadec-9-enoyl, n-C16:1) | cytosol | 2.7.8.8 | WP_034214550.1 | -
PSD161: Phosphatidylserine decarboxylase (n-C16:1) | H+ + Phosphatidylserine (dihexadec-9-enoyl, n-C16:1) -> CO2 + Phosphatidylethanolamine (dihexadec-9enoyl, n-C16:1) | cytosol | 4.1.1.65 | WP_084590548.1 | -
PAPA161: Phosphatidate phosphatase (n-C16:1) | H2O + 1,2-dihexadec-9-enoyl-sn-glycerol 3-phosphate -> 1,2-Diacyl-sn-glycerol (dihexadec-9-enoyl, n-C16:1) + Phosphate | cytosol | - | WP_034210594.1 | -
DAGK161: Diacylglycerol kinase (n-C16:1) | 1,2-Diacyl-sn-glycerol (dihexadec-9-enoyl, n-C16:1) + ATP -> ADP + H+ + 1,2-dihexadec-9-enoyl-sn-glycerol 3-phosphate | cytosol | - | WP_034215507.1 or WP_052575469.1 | -
ACPPAT180: Acyl-(acyl carrier protein):phosphate acyltransferase (C18:0) | H+ + Octadecanoyl-ACP (n-C18:0ACP) + Phosphate -> Acyl carrier protein + Octadecanoyl-phosphate (n-C18:0) | cytosol | - | - | -
APG3PAT180: Acyl-phosphate:glycerol-3-phosphate acyltransferase (C18:0) | Glycerol 3-phosphate + Octadecanoyl-phosphate (n-C18:0) -> 1-octadecanoyl-sn-glycerol 3-phosphate + H+ + Phosphate | cytosol | - | WP_034214392.1 | -
AGPAT180: 1-octadecanoyl-sn-glycerol 3-phosphate O-acyltransferase (n-C18:0) | 1-octadecanoyl-sn-glycerol 3-phosphate + Octadecanoyl-ACP (n-C18:0ACP) -> Acyl carrier protein + 1,2-dioctadecanoyl-sn-glycerol 3-phosphate | cytosol | 2.3.1.51 | - | -
DASYN180: CDP-diacylglycerol synthetase (n-C18:0) | CTP + H+ + 1,2-dioctadecanoyl-sn-glycerol 3-phosphate -> CDP-1,2-dioctadecanoylglycerol + Diphosphate | cytosol | 2.7.7.41 | WP_034211874.1 | -
PGSA180: Phosphatidylglycerol synthase (n-C18:0) | CDP-1,2-dioctadecanoylglycerol + Glycerol 3-phosphate -> CMP + H+ + Phosphatidylglycerophosphate (dioctadecanoyl, n-C18:0) | cytosol | 2.7.8.5 | WP_034211306.1 | -
PGPP180: Phosphatidylglycerol phosphate phosphatase (n-C18:0) | H2O + Phosphatidylglycerophosphate (dioctadecanoyl, n-C18:0) -> Phosphatidylglycerol (dioctadecanoyl, n-C18:0) + Phosphate | cytosol | 3.1.3.27 | WP_034210594.1 or WP_034210797.1 | -
PSSA180: Phosphatidylserine syntase (n-C18:0) | CDP-1,2-dioctadecanoylglycerol + L-Serine -> CMP + H+ + Phosphatidylserine (dioctadecanoyl, n-C18:0) | cytosol | 2.7.8.8 | WP_034214550.1 | -
PSD180: Phosphatidylserine decarboxylase (n-C18:0) | H+ + Phosphatidylserine (dioctadecanoyl, n-C18:0) -> CO2 + Phosphatidylethanolamine (dioctadecanoyl, n-C18:0) | cytosol | 4.1.1.65 | WP_084590548.1 | -
PAPA180: Phosphatidate phosphatase (n-C18:0) | H2O + 1,2-dioctadecanoyl-sn-glycerol 3-phosphate -> 1,2-Diacyl-sn-glycerol (dioctadecanoyl, n-C18:0) + Phosphate | cytosol | - | WP_034210594.1 | -
DAGK180: Diacylglycerol kinase (n-C18:0) | 1,2-Diacyl-sn-glycerol (dioctadecanoyl, n-C18:0) + ATP -> ADP + H+ + 1,2-dioctadecanoyl-sn-glycerol 3-phosphate | cytosol | - | WP_034215507.1 or WP_052575469.1 | -
ACPPAT181: Acyl-(acyl carrier protein):phosphate acyltransferase (C18:1) | H+ + Cis-octadec-11-enoyl-[acyl-carrier protein] (n-C18:1) + Phosphate -> Acyl carrier protein + Octadecanoyl-phosphate (n-C18:1) | cytosol | - | - | -
APG3PAT181: Acyl-phosphate:glycerol-3-phosphate acyltransferase (C18:1) | Glycerol 3-phosphate + Octadecanoyl-phosphate (n-C18:1) -> 1-octadec-11-enoyl-sn-glycerol 3-phosphate + H+ + Phosphate | cytosol | - | WP_034214392.1 | -
AGPAT181: 1-octadec-7-enoyl-sn-glycerol 3-phosphate O-acyltransferase (n-C18:1) | 1-octadec-11-enoyl-sn-glycerol 3-phosphate + Cis-octadec-11-enoyl-[acyl-carrier protein] (n-C18:1) -> Acyl carrier protein + 1,2-dioctadec-11-enoyl-sn-glycerol 3-phosphate | cytosol | 2.3.1.51 | - | -
DASYN181: CDP-diacylglycerol synthetase (n-C18:1) | CTP + H+ + 1,2-dioctadec-11-enoyl-sn-glycerol 3-phosphate -> CDP-1,2-dioctadec-11-enoylglycerol + Diphosphate | cytosol | 2.7.7.41 | WP_034211874.1 | -
PGSA181: Phosphatidylglycerol synthase (n-C18:1) | CDP-1,2-dioctadec-11-enoylglycerol + Glycerol 3-phosphate -> CMP + H+ + Phosphatidylglycerophosphate (dioctadec-11-enoyl, n-C18:1) | cytosol | 2.7.8.5 | WP_034211306.1 | -
PGPP181: Phosphatidylglycerol phosphate phosphatase (n-C18:1) | H2O + Phosphatidylglycerophosphate (dioctadec-11-enoyl, n-C18:1) -> Phosphatidylglycerol (dioctadec-11-enoyl, n-C18:1) + Phosphate | cytosol | 3.1.3.27 | WP_034210594.1 or WP_034210797.1 | -
PSSA181: Phosphatidylserine syntase (n-C18:1) | CDP-1,2-dioctadec-11-enoylglycerol + L-Serine -> CMP + H+ + Phosphatidylserine (dioctadec-11-enoyl, n-C18:1) | cytosol | 2.7.8.8 | WP_034214550.1 | -
PSD181: Phosphatidylserine decarboxylase (n-C18:1) | H+ + Phosphatidylserine (dioctadec-11-enoyl, n-C18:1) -> CO2 + Phosphatidylethanolamine (dioctadec-11-enoyl, n-C18:1) | cytosol | 4.1.1.65 | WP_084590548.1 | -
PAPA181: Phosphatidate phosphatase (n-C18:1) | H2O + 1,2-dioctadec-11-enoyl-sn-glycerol 3-phosphate -> 1,2-Diacyl-sn-glycerol (dioctadec-11-enoyl, n-C18:1) + Phosphate | cytosol | - | WP_034210594.1 | -
DAGK181: Diacylglycerol kinase (n-C18:1) | 1,2-Diacyl-sn-glycerol (dioctadec-11-enoyl, n-C18:1) + ATP -> ADP + H+ + 1,2-dioctadec-11-enoyl-sn-glycerol 3-phosphate | cytosol | - | WP_034215507.1 or WP_052575469.1 | -
G3PD2_1: Glycerol-3-phosphate dehydrogenase (NADP) | Dihydroxyacetone phosphate + H+ + Nicotinamide adenine dinucleotide phosphate - reduced -> Glycerol 3-phosphate + Nicotinamide adenine dinucleotide phosphate | cytosol | 1.1.1.94 | WP_034212789.1 | -
PGSA140: Phosphatidylglycerol synthase (n-C14:0) | CDP-1,2-ditetradecanoylglycerol + Glycerol 3-phosphate -> CMP + H+ + Phosphatidylglycerophosphate (ditetradecanoyl, n-C14:0) | cytosol | - | WP_034211306.1 | -
PGPP140: Phosphatidylglycerol phosphate phosphatase (n-C14:0) | H2O + Phosphatidylglycerophosphate (ditetradecanoyl, n-C14:0) -> Phosphatidylglycerol (ditetradecanoyl, n-C14:0) + Phosphate | cytosol | - | WP_034210594.1 or WP_034210797.1 | -
GPDDA2: Glycerophosphodiester phosphodiesterase (Glycerophosphoethanolamine) | Sn-Glycero-3-phosphoethanolamine + H2O -> Ethanolamine + Glycerol 3-phosphate + H+ | cytosol | 3.1.4.46 | WP_034212079.1 | -
GPDDA4: Glycerophosphodiester phosphodiesterase (Glycerophosphoglycerol) | Glycerophosphoglycerol + H2O -> Glycerol + Glycerol 3-phosphate + H+ | cytosol | 3.1.4.46 | - | -
PGPP120pp: Phosphatidylglycerol phosphate phosphatase (periplasm, n-C14:0) | H2O + Phosphatidylglycerophosphate (didodecanoyl, n-C12:0) -> Phosphatidylglycerol (didodecanoyl, n-C12:0) + Phosphate | periplasm | 3.1.3.27 | WP_034210594.1 or WP_034210797.1 | -
CLPNS120pp: Cardiolipin synthase (periplasmic, n-C12:0) | 2 Phosphatidylglycerol (didodecanoyl, n-C12:0) <-> Cardiolipin (tetradodecanoyl, n-C12:0) + Glycerol | periplasm | - | WP_034214040.1 or WP_034214186.1 or WP_052385545.1 or WP_052575316.1 or WP_084590750.1 | -
CLPNH120pp: Cardiolipin hydrolase (periplasm, n-C12:0) | Cardiolipin (tetradodecanoyl, n-C12:0) + H2O -> H+ + 1,2-didodecanoyl-sn-glycerol 3-phosphate + Phosphatidylglycerol (didodecanoyl, n-C12:0) | periplasm | - | - | -
PAPA120pp: Phosphatidate phosphatase (periplasmic, n-C12:0) | H2O + 1,2-didodecanoyl-sn-glycerol 3-phosphate -> 1,2-Diacyl-sn-glycerol (didodecanoyl, n-C12:0) + Phosphate | periplasm | - | WP_034210594.1 | -
CLPNS140pp: Cardiolipin synthase (periplasmic, n-C14:0) | 2 Phosphatidylglycerol (ditetradecanoyl, n-C14:0) <-> Cardiolipin (tetratetradecanoyl, n-C14:0) + Glycerol | periplasm | - | WP_034214040.1 or WP_052385545.1 or WP_052575316.1 or WP_084590750.1 | -
CLPNH140pp: Cardiolipin hydrolase (periplasm, n-C14:0) | Cardiolipin (tetratetradecanoyl, n-C14:0) + H2O -> H+ + 1,2-ditetradecanoyl-sn-glycerol 3-phosphate + Phosphatidylglycerol (ditetradecanoyl, n-C14:0) | periplasm | - | - | -
PAPA140pp: Phosphatidate phosphatase (periplasmic, n-C14:0) | H2O + 1,2-ditetradecanoyl-sn-glycerol 3-phosphate -> 1,2-Diacyl-sn-glycerol (ditetradecanoyl, n-C14:0) + Phosphate | periplasm | - | WP_034210594.1 | -
CLPNS141pp: Cardiolipin synthase (periplasmic, n-C14:1) | 2 Phosphatidylglycerol (ditetradec-7-enoyl, n-C14:1) <-> Cardiolipin (tetratetradec-7-enoyl, n-C14:1) + Glycerol | periplasm | - | WP_034214040.1 or WP_052385545.1 or WP_052575316.1 or WP_084590750.1 | -
CLPNH141pp: Cardiolipin hydrolase (periplasm, n-C14:1) | Cardiolipin (tetratetradec-7-enoyl, n-C14:1) + H2O -> H+ + 1,2-ditetradec-7-enoyl-sn-glycerol 3-phosphate + Phosphatidylglycerol (ditetradec-7-enoyl, n-C14:1) | periplasm | - | - | -
PAPA141pp: Phosphatidate phosphatase (periplasmic, n-C14:1) | H2O + 1,2-ditetradec-7-enoyl-sn-glycerol 3-phosphate -> 1,2-Diacyl-sn-glycerol (ditetradec-7-enoyl, n-C14:1) + Phosphate | periplasm | - | WP_034210594.1 | -
PLIPA2A141pp: Phospholipase A2 (phosphatidate, n-C14:1) (periplasm) | H2O + 1,2-ditetradec-7-enoyl-sn-glycerol 3-phosphate -> 1-tetradec-7-enoyl-sn-glycerol 3-phosphate + H+ + Tetradecenoate (n-C14:1) | periplasm | 3.1.1.4 | - | -
LPLIPAL1A141pp: Lysophospholipase L1 (2-acylglycerophosphotidate, n-C14:1) (periplasm) | 1-tetradec-7-enoyl-sn-glycerol 3-phosphate + H2O -> Glycerol 3-phosphate + H+ + Tetradecenoate (n-C14:1) | periplasm | 3.1.1.5 | WP_034211358.1 | -
CLPNS160pp: Cardiolipin synthase (periplasmic, n-C16:0) | 2 Phosphatidylglycerol (dihexadecanoyl, n-C16:0) <-> Cardiolipin (tetrahexadecanoyl, n-C16:0) + Glycerol | periplasm | - | WP_034214040.1 or WP_034214186.1 or WP_052385545.1 or WP_052575316.1 or WP_084590750.1 | -
CLPNH160pp: Cardiolipin hydrolase (periplasm, n-C16:0) | Cardiolipin (tetrahexadecanoyl, n-C16:0) + H2O -> H+ + 1,2-dihexadecanoyl-sn-glycerol 3-phosphate + Phosphatidylglycerol (dihexadecanoyl, n-C16:0) | periplasm | - | - | -
PLIPA2A160pp: Phospholipase A2 (phosphatidate, n-C16:0) (periplasm) | H2O + 1,2-dihexadecanoyl-sn-glycerol 3-phosphate -> 1-hexadecanoyl-sn-glycerol 3-phosphate + H+ + Hexadecanoate (n-C16:0) | periplasm | 3.1.1.4 | - | -
LPLIPAL1A160pp: Lysophospholipase L1 (2-acylglycerophosphotidate, n-C16:0) (periplasm) | 1-hexadecanoyl-sn-glycerol 3-phosphate + H2O -> Glycerol 3-phosphate + H+ + Hexadecanoate (n-C16:0) | periplasm | 3.1.1.5 | WP_034211358.1 | -
CLPNS161pp: Cardiolipin synthase (periplasmic, n-C16:1) | 2 Phosphatidylglycerol (dihexadec-9-enoyl, n-C16:1) <-> Cardiolipin (tetrahexadec-9-enoyl, n-C16:1) + Glycerol | periplasm | - | WP_034214040.1 or WP_034214186.1 or WP_052385545.1 or WP_052575316.1 or WP_084590750.1 | -
CLPNH161pp: Cardiolipin hydrolase (periplasm, n-C16:1) | Cardiolipin (tetrahexadec-9-enoyl, n-C16:1) + H2O -> H+ + 1,2-dihexadec-9-enoyl-sn-glycerol 3-phosphate + Phosphatidylglycerol (dihexadec-9-enoyl, n-C16:1) | periplasm | - | - | -
PAPA161pp: Phosphatidate phosphatase (periplasmic, n-C16:1) | H2O + 1,2-dihexadec-9-enoyl-sn-glycerol 3-phosphate -> 1,2-Diacyl-sn-glycerol (dihexadec-9-enoyl, n-C16:1) + Phosphate | periplasm | - | WP_034210594.1 | -
CLPNS180pp: Cardiolipin synthase (periplasmic, n-C18:0) | 2 Phosphatidylglycerol (dioctadecanoyl, n-C18:0) <-> Cardiolipin (tetraoctadecanoyl, n-C18:0) + Glycerol | periplasm | - | WP_034214040.1 or WP_034214186.1 or WP_052385545.1 or WP_052575316.1 or WP_084590750.1 | -
CLPNH180pp: Cardiolipin hydrolase (periplasm, n-C18:0) | Cardiolipin (tetraoctadecanoyl, n-C18:0) + H2O -> H+ + 1,2-dioctadecanoyl-sn-glycerol 3-phosphate + Phosphatidylglycerol (dioctadecanoyl, n-C18:0) | periplasm | - | - | -
PLIPA2A180pp: Phospholipase A2 (phosphatidate, n-C18:0) (periplasm) | H2O + 1,2-dioctadecanoyl-sn-glycerol 3-phosphate -> 1-octadecanoyl-sn-glycerol 3-phosphate + H+ + Octadecanoate (n-C18:0) | periplasm | 3.1.1.4 | - | -
LPLIPAL1A180pp: Lysophospholipase L1 (2-acylglycerophosphotidate, n-C18:0) (periplasm) | 1-octadecanoyl-sn-glycerol 3-phosphate + H2O -> Glycerol 3-phosphate + H+ + Octadecanoate (n-C18:0) | periplasm | 3.1.1.5 | WP_034211358.1 | -
CLPNS181pp: Cardiolipin synthase (periplasmic, n-C18:1) | 2 Phosphatidylglycerol (dioctadec-11-enoyl, n-C18:1) <-> Cardiolipin (tetraoctadec-11-enoyl, n-C18:1) + Glycerol | periplasm | - | WP_034214040.1 or WP_034214186.1 or WP_052385545.1 or WP_052575316.1 or WP_084590750.1 | -
CLPNH181pp: Cardiolipin hydrolase (periplasm, n-C18:1) | Cardiolipin (tetraoctadec-11-enoyl, n-C18:1) + H2O -> H+ + 1,2-dioctadec-11-enoyl-sn-glycerol 3-phosphate + Phosphatidylglycerol (dioctadec-11-enoyl, n-C18:1) | periplasm | - | - | -
PLIPA2A181pp: Phospholipase A2 (phosphatidate, n-C18:1) (periplasm) | H2O + 1,2-dioctadec-11-enoyl-sn-glycerol 3-phosphate -> 1-octadec-11-enoyl-sn-glycerol 3-phosphate + H+ + Octadecenoate (n-C18:1) | periplasm | - | - | -
LPLIPAL1A181pp: Lysophospholipase L1 (2-acylglycerophosphotidate, n-C18:1) (periplasm) | 1-octadec-11-enoyl-sn-glycerol 3-phosphate + H2O -> Glycerol 3-phosphate + H+ + Octadecenoate (n-C18:1) | periplasm | - | WP_034211358.1 | -
PGPP140pp: Phosphatidylglycerol phosphate phosphatase (periplasm, n-C14:0) | H2O + Phosphatidylglycerophosphate (ditetradecanoyl, n-C14:0) -> Phosphatidylglycerol (ditetradecanoyl, n-C14:0) + Phosphate | periplasm | - | WP_034210594.1 or WP_034210797.1 | -
PGPP141pp: Phosphatidylglycerol phosphate phosphatase (periplasm, n-C14:1) | H2O + Phosphatidylglycerophosphate (ditetradec-7-enoyl, n-C14:1) -> Phosphatidylglycerol (ditetradec-7-enoyl, n-C14:1) + Phosphate | periplasm | - | WP_034210594.1 or WP_034210797.1 | -
PGPP160pp: Phosphatidylglycerol phosphate phosphatase (periplasm, n-C16:0) | H2O + Phosphatidylglycerophosphate (dihexadecanoyl, n-C16:0) -> Phosphatidylglycerol (dihexadecanoyl, n-C16:0) + Phosphate | periplasm | 3.1.3.27 | WP_034210594.1 or WP_034210797.1 | -
PGPP161pp: Phosphatidylglycerol phosphate phosphatase (periplasm, n-C16:1) | H2O + Phosphatidylglycerophosphate (dihexadec-9-enoyl, n-C16:1) -> Phosphatidylglycerol (dihexadec-9-enoyl, n-C16:1) + Phosphate | periplasm | 3.1.3.27 | WP_034210594.1 or WP_034210797.1 | -
PGPP180pp: Phosphatidylglycerol phosphate phosphatase (periplasm, n-C18:0) | H2O + Phosphatidylglycerophosphate (dioctadecanoyl, n-C18:0) -> Phosphatidylglycerol (dioctadecanoyl, n-C18:0) + Phosphate | periplasm | 3.1.3.27 | WP_034210594.1 or WP_034210797.1 | -
PGPP181pp: Phosphatidylglycerol phosphate phosphatase (periplasm, n-C18:1) | H2O + Phosphatidylglycerophosphate (dioctadec-11-enoyl, n-C18:1) -> Phosphatidylglycerol (dioctadec-11-enoyl, n-C18:1) + Phosphate | periplasm | 3.1.3.27 | WP_034210594.1 or WP_034210797.1 | -
PLIPA1E140pp: Phospholipase A1 (phosphatidylethanolamine, n-C14:0) (periplasm) | H2O + Phosphatidylethanolamine (ditetradecanoyl, n-C14:0) -> 2-Acyl-sn-glycero-3-phosphoethanolamine (n-C14:0) + H+ + Tetradecanoate (n-C14:0) | periplasm | - | - | -
PLIPA1E141pp: Phospholipase A1 (phosphatidylethanolamine, n-C14:1) (periplasm) | H2O + Phosphatidylethanolamine (ditetradec-7-enoyl, n-C14:1) -> 2-Acyl-sn-glycero-3-phosphoethanolamine (n-C14:1) + H+ + Tetradecenoate (n-C14:1) | periplasm | - | - | -
PLIPA2E120pp: Phospholipase A2 (phosphatidylethanolamine, n-C12:0) (periplasm) | H2O + Phosphatidylethanolamine (didodecanoyl, n-C12:0) -> 1-Acyl-sn-glycero-3-phosphoethanolamine (n-C12:0) + Dodecanoate (n-C12:0) + H+ | periplasm | - | - | -
LPLIPAL1E120pp: Lysophospholipase L1 (2-acylglycerophosphoethanolamine, n-C12:0) (periplasm) | 1-Acyl-sn-glycero-3-phosphoethanolamine (n-C12:0) + H2O -> Dodecanoate (n-C12:0) + Sn-Glycero-3-phosphoethanolamine + H+ | periplasm | - | WP_034211358.1 | -
PLIPA2E160pp: Phospholipase A2 (phosphatidylethanolamine, n-C16:0) (periplasm) | H2O + Phosphatidylethanolamine (dihexadecanoyl, n-C16:0) -> 1-Acyl-sn-glycero-3-phosphoethanolamine (n-C16:0) + H+ + Hexadecanoate (n-C16:0) | periplasm | - | - | -
LPLIPAL1E160pp: Lysophospholipase L1 (2-acylglycerophosphoethanolamine, n-C16:0) (periplasm) | 1-Acyl-sn-glycero-3-phosphoethanolamine (n-C16:0) + H2O -> Sn-Glycero-3-phosphoethanolamine + H+ + Hexadecanoate (n-C16:0) | periplasm | - | WP_034211358.1 | -
PLIPA2E161pp: Phospholipase A2 (phosphatidylethanolamine, n-C16:1) (periplasm) | H2O + Phosphatidylethanolamine (dihexadec-9enoyl, n-C16:1) -> 1-Acyl-sn-glycero-3-phosphoethanolamine (n-C16:1) + H+ + Hexadecenoate (n-C16:1) | periplasm | - | - | -
LPLIPAL1E161pp: Lysophospholipase L1 (2-acylglycerophosphoethanolamine, n-C16:1) (periplasm) | 1-Acyl-sn-glycero-3-phosphoethanolamine (n-C16:1) + H2O -> Sn-Glycero-3-phosphoethanolamine + H+ + Hexadecenoate (n-C16:1) | periplasm | - | WP_034211358.1 | -
PLIPA2E180pp: Phospholipase A2 (phosphatidylethanolamine, n-C18:0) (periplasm) | H2O + Phosphatidylethanolamine (dioctadecanoyl, n-C18:0) -> 1-Acyl-sn-glycero-3-phosphoethanolamine (n-C18:0) + H+ + Octadecanoate (n-C18:0) | periplasm | - | - | -
LPLIPAL1E180pp: Lysophospholipase L1 (2-acylglycerophosphoethanolamine, n-C18:0) (periplasm) | 1-Acyl-sn-glycero-3-phosphoethanolamine (n-C18:0) + H2O -> Sn-Glycero-3-phosphoethanolamine + H+ + Octadecanoate (n-C18:0) | periplasm | - | WP_034211358.1 | -
PLIPA2E181pp: Phospholipase A2 (phosphatidylethanolamine, n-C18:1) (periplasm) | H2O + Phosphatidylethanolamine (dioctadec-11-enoyl, n-C18:1) -> 1-Acyl-sn-glycero-3-phosphoethanolamine (n-C18:1) + H+ + Octadecenoate (n-C18:1) | periplasm | - | - | -
LPLIPAL1E181pp: Lysophospholipase L1 (2-acylglycerophosphoethanolamine, n-C18:1) (periplasm) | 1-Acyl-sn-glycero-3-phosphoethanolamine (n-C18:1) + H2O -> Sn-Glycero-3-phosphoethanolamine + H+ + Octadecenoate (n-C18:1) | periplasm | - | WP_034211358.1 | -
DAGK140: Diacylglycerol kinase (n-C14:0) | 1,2-Diacyl-sn-glycerol (ditetradecanoyl, n-C14:0) + ATP -> ADP + H+ + 1,2-ditetradecanoyl-sn-glycerol 3-phosphate | cytosol | - | WP_034215507.1 or WP_052575469.1 | -
DASYN140: CDP-diacylglycerol synthetase (n-C14:0) | CTP + H+ + 1,2-ditetradecanoyl-sn-glycerol 3-phosphate -> CDP-1,2-ditetradecanoylglycerol + Diphosphate | cytosol | 2.7.7.41 | WP_034211874.1 | -
PAPA140: Phosphatidate phosphatase (n-C14:0) | H2O + 1,2-ditetradecanoyl-sn-glycerol 3-phosphate -> 1,2-Diacyl-sn-glycerol (ditetradecanoyl, n-C14:0) + Phosphate | cytosol | - | WP_034210594.1 | -